# RNA processing > RNA modification > methylthiolation

Organism: Trochodendron aralioides
Source: MapMan bin assignment (PLAZA 5.0)

RNA processing > RNA modification > methylthiolation > tRNA methylthiotransferase (1):
TAR376G0067

Identifier: 16.5.6
Parent bin: RNA processing > RNA modification
Child terms with annotated genes: RNA processing > RNA modification > methylthiolation > tRNA methylthiotransferase (1)
